A KEGG organism pathway
Organism: Candidatus Amoebophilus asiaticus (Prokaryotes > Bacteria > Bacteroidota > Amoebophilus)
Genes are placed on KEGG's reference pathway by orthology. The organism may not use every step.

Reactions
* [Dihydrolipoyllysine-residue succinyltransferase] S-glutaryldihydrolipoyllysine => Glutaryl-CoA. Glutaryl-CoA + Enzyme N6-(dihydrolipoyl)lysine <=> CoA + [Dihydrolipoyllysine-residue succinyltransferase] S-glutaryldihydrolipoyllysine (R02571, EC 2.3.1.61). Catalysed by 2-oxoglutarate dehydrogenase E2 component (dihydrolipoamide succinyltransferase): Aasi_0642.
* Enzyme N6-(dihydrolipoyl)lysine => Enzyme N6-(lipoyl)lysine. Enzyme N6-(dihydrolipoyl)lysine + NAD+ <=> Enzyme N6-(lipoyl)lysine + NADH + H+ (R07618, EC 1.8.1.4). Catalysed by dihydrolipoyl dehydrogenase: Aasi_0435.

The pathway described above: Lysine degradation - Candidatus Amoebophilus asiaticus
KEGG pathway aas00310
Class: Metabolism > Amino acid metabolism
